# DNA damage response > nucleotide excision repair (NER) > XPF-ERCC1 DNA repair endonuclease complex > endonuclease component XPF

Organism: Vanilla planifolia
Source: MapMan bin assignment (PLAZA 5.0)

Genes assigned to this bin (6):
HPP92_000026, HPP92_001389, HPP92_013056, HPP92_027917, HPP92_028029, HPP92_028226

Identifier: 14.6.4.1
Parent bin: DNA damage response > nucleotide excision repair (NER) > XPF-ERCC1 DNA repair endonuclease complex
